MapMan bin: Protein biosynthesis > ribosome biogenesis > small ribosomal subunit (SSU) > SSU proteome > associated component RACK1
Species: Ceratophyllum demersum
Database: MapMan bin assignment (PLAZA 5.0)
Identifier: 17.1.3.1.33
Parent bin: Protein biosynthesis > ribosome biogenesis > small ribosomal subunit (SSU) > SSU proteome

Genes assigned to this bin (2):
- CDE06G0785
- CDE07G1387
